A KEGG organism pathway
Organism: Hyphococcus flavus (Prokaryotes > Bacteria > Alphaproteobacteria > Hyphococcus)
Genes are placed on KEGG's reference pathway by orthology. The organism may not use every step.

[Reaction sequence 1 (genes listed for only part of it)]
(1) L-Glutamate => 4-Aminobutanoate. Reaction R00261. No gene is listed for this step.
(2) 4-Aminobutanoate <=> Succinate semialdehyde. 4-Aminobutanoate + 2-Oxoglutarate <=> Succinate semialdehyde + L-Glutamate (R01648, EC 2.6.1.19). Catalysed by 4-aminobutyrate aminotransferase / (S)-3-amino-2-methylpropionate transaminase / 5-aminovalerate transaminase: gabT (PUV54_14630).
(3) Succinate semialdehyde => Succinate. Succinate semialdehyde + NAD+ + H2O <=> Succinate + NADH + H+ (R00713, EC 1.2.1.16). Catalysed by succinate-semialdehyde dehydrogenase / glutarate-semialdehyde dehydrogenase: PUV54_09250, PUV54_15000. Alternatively: Succinate semialdehyde + NADP+ + H2O <=> Succinate + NADPH + H+ (R00714, EC 1.2.1.16, 1.2.1.79). Catalysed by succinate-semialdehyde dehydrogenase / glutarate-semialdehyde dehydrogenase: PUV54_09250, PUV54_15000.

[Further reactions]
  L-Glutamate <=> Ammonia + 2-Oxoglutarate. L-Glutamate + NAD+ + H2O <=> 2-Oxoglutarate + Ammonia + NADH + H+ (R00243, EC 1.4.1.2). Catalysed by glutamate dehydrogenase: PUV54_10945.
  L-Glutamate <=> Ammonia + 2-Oxoglutarate. L-Glutamate + NADP+ + H2O <=> 2-Oxoglutarate + Ammonia + NADPH + H+ (R00248, EC 1.4.1.13, 1.4.1.4). Catalysed by glutamate dehydrogenase (NADP+): gdhA (PUV54_15245); glutamate synthase (NADPH) large chain: gltB (PUV54_12855); glutamate synthase (NADPH) small chain: PUV54_12850.
  L-Glutamine + 2-Oxoglutarate => L-Glutamate. 2 L-Glutamate + NADP+ <=> L-Glutamine + 2-Oxoglutarate + NADPH + H+ (R00114, EC 1.4.1.13). Catalysed by glutamate synthase (NADPH) large chain: gltB; glutamate synthase (NADPH) small chain: PUV54_12850.
  L-Glutamate => L-Glutamine. ATP + L-Glutamate + Ammonia <=> ADP + Orthophosphate + L-Glutamine (R00253, EC 6.3.1.2). Catalysed by glutamine synthetase: glnA (PUV54_10690).
  L-Glutamine => Ammonia + L-Glutamate. L-Glutamine + H2O <=> L-Glutamate + Ammonia (R00256, EC 3.5.1.2, 6.3.5.5). Catalysed by carbamoyl-phosphate synthase large subunit: carB (PUV54_12370); carbamoyl-phosphate synthase small subunit: carA (PUV54_12410); phosphoribosylformylglycinamidine synthase subunit PurQ / glutaminase: purQ (PUV54_16295).
  L-Glutamine => Carbamoyl phosphate. 2 ATP + L-Glutamine + HCO3- + H2O <=> 2 ADP + Orthophosphate + L-Glutamate + Carbamoyl phosphate (R00575, EC 6.3.5.5). Catalysed by carbamoyl-phosphate synthase large subunit: carB; carbamoyl-phosphate synthase small subunit: carA.
  L-Glutamine => D-Glucosamine 6-phosphate. L-Glutamine + D-Fructose 6-phosphate <=> L-Glutamate + D-Glucosamine 6-phosphate (R00768, EC 2.6.1.16). Catalysed by glutamine---fructose-6-phosphate transaminase (isomerizing): glmS (PUV54_10840).
  L-Glutamine => 5-Phosphoribosylamine. 5-Phosphoribosylamine + Diphosphate + L-Glutamate <=> L-Glutamine + 5-Phospho-alpha-D-ribose 1-diphosphate + H2O (R01072, EC 2.4.2.14). Catalysed by amidophosphoribosyltransferase: purF (PUV54_11440).
  (S)-1-Pyrroline-5-carboxylate <=> L-Glutamate. (S)-1-Pyrroline-5-carboxylate + NAD+ + 2 H2O <=> L-Glutamate + NADH + H+ (R00707, EC 1.2.1.88). Catalysed by RHH-type transcriptional regulator, proline utilization regulon repressor / proline dehydrogenase / delta 1-pyrroline-5-carboxylate dehydrogenase: putA (PUV54_15405).
  (S)-1-Pyrroline-5-carboxylate <=> L-Glutamate. (S)-1-Pyrroline-5-carboxylate + NADP+ + 2 H2O <=> L-Glutamate + NADPH + H+ (R00708, EC 1.2.1.88). Catalysed by RHH-type transcriptional regulator, proline utilization regulon repressor / proline dehydrogenase / delta 1-pyrroline-5-carboxylate dehydrogenase: putA.
  Pyruvate => L-Alanine. L-Alanine + NAD+ + H2O <=> Pyruvate + Ammonia + NADH + H+ (R00396, EC 1.4.1.1). Catalysed by alanine dehydrogenase: ald (PUV54_12510).
  L-Aspartate <=> Oxaloacetate. L-Aspartate + 2-Oxoglutarate <=> Oxaloacetate + L-Glutamate (R00355, EC 2.6.1.1). Catalysed by aspartate aminotransferase: PUV54_11500.
  L-Aspartate => Oxaloacetate. L-Aspartate + H2O + Oxygen <=> Oxaloacetate + Ammonia + Hydrogen peroxide (R00357, EC 1.4.3.16). Catalysed by L-aspartate oxidase: PUV54_10265.
  L-Asparagine => L-Aspartate. L-Asparagine + H2O <=> L-Aspartate + Ammonia (R00485, EC 3.5.1.1). Catalysed by L-asparaginase / beta-aspartyl-peptidase: PUV54_04275, PUV54_12725.
  L-Aspartate <=> L-Asparagine. ATP + L-Aspartate + L-Glutamine + H2O <=> AMP + Diphosphate + L-Asparagine + L-Glutamate (R00578, EC 6.3.5.4). Catalysed by asparagine synthase (glutamine-hydrolysing): asnB (PUV54_15580).
  L-Aspartate => N6-(1,2-Dicarboxyethyl)-AMP. GTP + IMP + L-Aspartate <=> GDP + Orthophosphate + N6-(1,2-Dicarboxyethyl)-AMP (R01135, EC 6.3.4.4). Catalysed by adenylosuccinate synthase: PUV54_04065.
  N6-(1,2-Dicarboxyethyl)-AMP => Fumarate. N6-(1,2-Dicarboxyethyl)-AMP <=> Fumarate + AMP (R01083, EC 4.3.2.2). Catalysed by adenylosuccinate lyase: purB (PUV54_14185).
  L-Aspartate => N-Carbamoyl-L-aspartate. Carbamoyl phosphate + L-Aspartate <=> Orthophosphate + N-Carbamoyl-L-aspartate (R01397, EC 2.1.3.2). Catalysed by aspartate carbamoyltransferase catalytic subunit: PUV54_15700.
  L-Aspartate => N-(L-Arginino)succinate. ATP + L-Citrulline + L-Aspartate <=> AMP + Diphosphate + N-(L-Arginino)succinate (R01954, EC 6.3.4.5). Catalysed by argininosuccinate synthase: PUV54_06935.
  N-(L-Arginino)succinate => Fumarate. N-(L-Arginino)succinate <=> Fumarate + L-Arginine (R01086, EC 4.3.2.1). Catalysed by argininosuccinate lyase: argH (PUV54_07635).

Name of this pathway: Alanine, aspartate and glutamate metabolism - Hyphococcus flavus
KEGG pathway hfl00250
Class: Metabolism > Amino acid metabolism
